Coenzyme metabolism > tetrapyrrol biosynthesis > uroporphyrinogen III formation > porphobilinogen deaminase
Cardamine hirsuta, MapMan bin assignment (PLAZA 5.0)

Identifier: 7.12.2.2
Parent bin: Coenzyme metabolism > tetrapyrrol biosynthesis > uroporphyrinogen III formation

Genes assigned to this bin (1):
- CARHR204850
